23S rRNA modification in Geodermatophilus obscurus DSM 43160

Genome GCF_000025345.1 (Actinomycetota); 2 of 12 orthologous groups present.

- RlmN, 23S rRNA A2503 and tRNA A37 adenine C2-methylase RlmN (COG0820; EC 2.1.1.192): GOBS_RS19410 (WP_012949972.1, 395 aa)
- RluA, 23S rRNA- or tRNA-specific pseudouridine synthase RluA (COG0564; EC 5.4.99.28;EC 5.4.99.29): GOBS_RS15915 (WP_012949283.1, 315 aa)
Not found in this genome: RlmE (COG0293), RlmF (COG3129), RlmH (COG1576), RlmJ (COG2961), RlmK (COG1092), RlmL (COG0116), RlmM (COG2933), RlhA (COG0826), MrnC (COG1939), YhaM (COG3481)
